NMS
Organism: Callithrix jacchus

Receptors in cell-cell communication lists:
1. NMUR1: listed by ConnectomeDB2025; inferred from the human pair; PMID 15635449
2. NMUR2: listed by ConnectomeDB2025; inferred from the human pair; PMID 15635449